Protein modification > glycosylation > N-linked glycosylation > dolichol-phosphate-linked oligosaccharide precursor assembly > alpha-1,3-glucosyltransferase (ALG6)
Digitaria exilis, MapMan bin assignment (PLAZA 5.0)

Identifier: 18.1.1.4.9
Parent bin: Protein modification > glycosylation > N-linked glycosylation > dolichol-phosphate-linked oligosaccharide precursor assembly

Genes assigned to this bin (2):
- Dexi9A01G0036860
- Dexi9B01G0035660
